Organism: Mystacornis crossleyi. Proteins placed by automatic annotation (unreviewed entries).

Sub-pathway: N-formimidoyl-L-glutamate from L-histidine
Step 3 of 3: imidazolonepropionase (EC 3.5.2.7). Genes: Amdhd1 (MYSCRO_R02931, A0A7L2SL04)
  4-imidazolone-5-propanoate + H2O = N-formimidoyl-L-glutamate [RHEA:23660]

Pathway: L-histidine degradation into L-glutamate (amino-acid degradation) in Mystacornis crossleyi.
